Gut microbiome atlas model msp_0822: Methane metabolism
Organism: unclassified Oscillospiraceae (metagenomic species pangenome msp_0822)
4 reactions.
The model file names no subsystems; reactions are grouped by the subsystem or pathway that their identifiers have in BiGG, VMH, KEGG or MetaCyc, so a group may be only a fragment of its pathway.

- ATP + D-fructose-6-phosphate -> ADP + D-fructose-1,6-bisphosphate in the cytosol. ATP:D-fructose-6-phosphate 1-phosphotransferase (EC 2.7.1.11), no gene assigned.
- D-fructose-1,6-bisphosphate <-> Glycerone-phosphate + Glyceraldehyde3-phosphate in the cytosol. D-Fructose-1,6-bisphosphate D-glyceraldehyde-3-phosphate-lyase (EC 4.1.2.13), no gene assigned.
- H2O + Formylmethanofuran <-> Formate + Methanofuran in the cytosol. rxn07849 (EC 1.2.99.5), no gene assigned.
- NADP + Formate -> NADPH + CO2 in the cytosol. Formate:NADP+ oxidoreductase (EC 1.2.1.43), no gene assigned.